Lipoprotein biosynthesis (diacylglyceryl transfer) in Paenochrobactrum gallinarii

Class: Protein modification. Proteins placed by automatic annotation (unreviewed entries).

Member: phosphatidylglycerol--prolipoprotein diacylglyceryl transferase (EC 2.5.1.145). Genes: lgt (FHS77_000426, A0A841M1A5)
  L-cysteinyl-[prolipoprotein] + a 1,2-diacyl-sn-glycero-3-phospho-(1'-sn-glycerol) = an S-1,2-diacyl-sn-glyceryl-L-cysteinyl-[prolipoprotein] + sn-glycerol 1-phosphate + H(+) [RHEA:56712]
